Organism: Crossiella CA-258035, genome GCF_030064675.1 (Actinomycetota); 5 of 8 orthologous groups of one pathway present.

- PdxB, 4-phosphoerythronate dehydrogenase (COG1052; EC 1.1.1.290): N8J89_RS03395 (WP_283662890.1, 347 aa), N8J89_RS15190 (WP_283664991.1, 385 aa)
  4-phospho-D-erythronate + NAD(+) = (R)-3-hydroxy-2-oxo-4-phosphooxybutanoate + NADH + H(+)
- dxs, Deoxyxylulose-5-phosphate synthase (COG1154; EC 2.2.1.7): N8J89_RS10765 (WP_283664184.1, 657 aa)
  D-glyceraldehyde 3-phosphate + pyruvate + H(+) = 1-deoxy-D-xylulose 5-phosphate + CO2
- pdxH, Pyridoxine/pyridoxamine 5'-phosphate oxidase (COG0259; EC 1.4.3.5): N8J89_RS02850 (WP_283662801.1, 217 aa)
  (1) pyridoxamine 5'-phosphate + O2 + H2O = pyridoxal 5'-phosphate + H2O2 + NH4(+). (2) pyridoxine 5'-phosphate + O2 = pyridoxal 5'-phosphate + H2O2
- SNZ1, Pyridoxal 5'-phosphate synthase subunit PdxS (COG0214; EC 4.3.3.6): N8J89_RS29105 (WP_283660189.1, 299 aa)
  aldehydo-D-ribose 5-phosphate + D-glyceraldehyde 3-phosphate + L-glutamine = pyridoxal 5'-phosphate + L-glutamate + phosphate + 3 H2O + H(+)
- SNZ2, Pyridoxal 5'-phosphate synthase subunit PdxT (glutamine amidotransferase) (COG0311; EC 4.3.3.6): N8J89_RS29060 (WP_283660180.1, 206 aa)
  aldehydo-D-ribose 5-phosphate + D-glyceraldehyde 3-phosphate + L-glutamine = pyridoxal 5'-phosphate + L-glutamate + phosphate + 3 H2O + H(+)
Not found in this genome: pdxA (COG1995), pdxJ (COG0854), pdxK (COG2240)

Pathway or system: Pyridoxal phosphate biosynthesis.
